GMP biosynthesis via salvage pathway in Vibrio sinensis

Class: Purine metabolism. Proteins placed by automatic annotation (unreviewed entries).

Sub-pathway: GMP from guanine
Step 1 of 1: hypoxanthine phosphoribosyltransferase (EC 2.4.2.8); xanthine phosphoribosyltransferase (EC 2.4.2.22). Genes: tet(34) (DZ860_10275, A0A3A6QFY1)
  IMP + diphosphate = hypoxanthine + 5-phospho-alpha-D-ribose 1-diphosphate [RHEA:17973]
  GMP + diphosphate = guanine + 5-phospho-alpha-D-ribose 1-diphosphate [RHEA:25424]
  XMP + diphosphate = xanthine + 5-phospho-alpha-D-ribose 1-diphosphate [RHEA:10800]

Not placed at a step:
Member: inosine kinase (EC 2.7.1.73). Genes: gsk (DZ860_13720, A0A3A6R2J1)
  inosine + ATP = IMP + ADP + H(+) [RHEA:21140]
  guanosine + ATP = GMP + ADP + H(+) [RHEA:27710]
Member: inosine kinase (EC 2.7.1.73). Genes: gsk (DZ860_01745, A0A3A6R3E7)
  guanosine + ATP = GMP + ADP + H(+) [RHEA:27710]
  inosine + ATP = IMP + ADP + H(+) [RHEA:21140]
